# External stimuli response > pathogen > defense mechanisms > WRKY33-dependent plant immunity > transcription factor (WRKY33)

Organism: Coffea canephora
Source: MapMan bin assignment (PLAZA 5.0)

Genes assigned to this bin (2):
- Cc00_g13890
- Cc01_g14950

Identifier: 26.9.3.3.1
Parent bin: External stimuli response > pathogen > defense mechanisms > WRKY33-dependent plant immunity
